UMP biosynthesis via de novo pathway in Pullulanibacillus pueri

Class: Pyrimidine metabolism. Proteins placed by automatic annotation (unreviewed entries).

Sub-pathway: (S)-dihydroorotate from bicarbonate
Step 1 of 3: carbamoyl-phosphate synthase (glutamine-hydrolyzing) (EC 6.3.5.5); glutaminase (EC 3.5.1.2). Genes: carA (GCM10007096_03100, A0A8J2ZS55), carA (GCM10007096_31070, A0A8J2ZZ17)
  hydrogencarbonate + L-glutamine + 2 ATP + H2O = carbamoyl phosphate + L-glutamate + 2 ADP + phosphate + 2 H(+) [RHEA:18633]
  L-glutamine + H2O = L-glutamate + NH4(+) [RHEA:15889]
Step 1 of 3: carbamoyl-phosphate synthase (glutamine-hydrolyzing) (EC 6.3.5.5); carbamoyl-phosphate synthase (ammonia) (EC 6.3.4.16). Genes: pyrAB (GCM10007096_03110, A0A8J2ZRN6), carB (GCM10007096_31080, A0A8J3EN55)
  hydrogencarbonate + L-glutamine + 2 ATP + H2O = carbamoyl phosphate + L-glutamate + 2 ADP + phosphate + 2 H(+) [RHEA:18633]
  hydrogencarbonate + NH4(+) + 2 ATP = carbamoyl phosphate + 2 ADP + phosphate + 2 H(+) [RHEA:18029]
Step 2 of 3: aspartate carbamoyltransferase (EC 2.1.3.2). Genes: pyrB (GCM10007096_03080, A0A8J2ZSD8)
  carbamoyl phosphate + L-aspartate = N-carbamoyl-L-aspartate + phosphate + H(+) [RHEA:20013]
Step 3 of 3: dihydroorotase (EC 3.5.2.3). Genes: pyrC (GCM10007096_03090, A0A8J2ZRT3)
  (S)-dihydroorotate + H2O = N-carbamoyl-L-aspartate + H(+) [RHEA:24296]

Sub-pathway: orotate from (S)-dihydroorotate (NAD(+) route)
Step 1 of 1: dihydroorotate dehydrogenase (NAD(+)) (EC 1.3.1.14). Genes: pyrD (GCM10007096_03130, A0A8J2ZT32)
  (S)-dihydroorotate + NAD(+) = orotate + NADH + H(+) [RHEA:13513]
  (S)-dihydroorotate + A = orotate + AH2 [RHEA:18073]
Step 1 of 1: dihydroorotate dehydrogenase (NAD(+)) (EC 1.3.1.14); dihydroorotate oxidase (fumarate) (EC 1.3.98.1). Genes: pyrD (GCM10007096_41300, A0A8J3ES73)
  (S)-dihydroorotate + NAD(+) = orotate + NADH + H(+) [RHEA:13513]
  (S)-dihydroorotate + fumarate = orotate + succinate [RHEA:30059]
  (S)-dihydroorotate + A = orotate + AH2 [RHEA:18073]

Sub-pathway: UMP from orotate
Step 1 of 2: orotate phosphoribosyltransferase (EC 2.4.2.10). Genes: pyrE (GCM10007096_03150, A0A8J3EL09)
  orotidine 5'-phosphate + diphosphate = orotate + 5-phospho-alpha-D-ribose 1-diphosphate [RHEA:10380]
Step 2 of 2: orotidine-5'-phosphate decarboxylase (EC 4.1.1.23). Genes: pyrF (GCM10007096_03140, A0A8J3EJG7)
  orotidine 5'-phosphate + H(+) = UMP + CO2 [RHEA:11596]

Not placed at a step:
Other members. Genes: pyrK (GCM10007096_03120, A0A8J3EKH1)
